# Two-component system - Hydrogenovibrio marinus
KEGG pathway hmar02020
Organism: Hydrogenovibrio marinus (Prokaryotes > Bacteria > other Gammaproteobacteria > Hydrogenovibrio)
Derived from the reference map by orthology, which does not show that the pathway is active here.
Class: Environmental Information Processing > Signal transduction

Interactions and regulation (reference wiring, genes placed by orthology):
  Key: -> activation, -| inhibition, => induced expression, =| repressed expression, --- binding, -+- dissociation, ..> indirect effect, -/- lost interaction, ... state change.
  Orthophosphate is linked to phoR (relation type not given)
  phoR -> phoB (phosphorylation)
  Nitrogen is linked to glnL and HVMH_0249 [ntrY] (relation type not given)
  HVMH_0249 [ntrY] -> HVMH_0248 [ntrX] (phosphorylation)
  glnL -> HVMH_0960 [glnG] (phosphorylation)
  HVMH_0960 [glnG] => HVMH_0660 [glnA]/HVMH_0675 [glnA]
  Hydrogen is linked to the complex of hupU + hupV (relation type not given)
  the complex of hupU + hupV -> HVMH_0821 [hupT]
  HVMH_0821 [hupT] -| hoxA (phosphorylation)
  hoxA => hoxK1/hoxK2; hoxG1/hoxG2; hupC1/hupC2
  the complex of HVMH_0852 [cheA]/HVMH_1829 [cheA] + tsr_2 group (tsr_2, tsr_1, mcp, HVMH_0185 [mcp], HVMH_0063 [mcp], HVMH_0390 [mcp], HVMH_0628 [mcp], HVMH_0214 [mcp], HVMH_0423 [mcp], HVMH_0625 [mcp], HVMH_0706 [mcp], HVMH_1481 [mcp], HVMH_1552 [mcp], HVMH_2140 [mcp], HVMH_2168 [mcp], HVMH_2186 [mcp]) + cheW group (cheW, HVMH_0830 [cheW], HVMH_0853 [cheW], HVMH_0857 [cheW]) -> cheY group (cheY, HVMH_0850 [cheY], HVMH_1111 [cheY], HVMH_1652 [cheY]); cheB1; HVMH_1274 [cheV]/HVMH_1528 [cheV] (phosphorylation)
  cheB1 -| tsr_2 group (demethylation)
  cheR -> tsr_2 group (methylation)
  HVMH_1491 [flrA] => fleS
  fleS -> flrC (phosphorylation)
  HVMH_1214 [rpoN] => fleS
  HVMH_1075 [regB] -> roxR (phosphorylation)
  roxR => HVMH_1671 [CYC]; petA; petB; petC; ccoN; ccoO; ccoQ; ccoP
  HVMH_0141 [hptB] -> HVMH_1052 [hsbR] (phosphorylation)
  HVMH_1052 [hsbR] -| HVMH_1051 [hsbA]/HVMH_1446 [hsbA] (phosphorylation)
  HVMH_1051 [hsbA]/HVMH_1446 [hsbA] -| HVMH_1530 [flgM]
  HVMH_1530 [flgM] -| fliA

Genes:
  phoR (HVMH_0678): PAS domain-containing sensor histidine kinase [K07636; EC 2.7.13.3]
  phoB (HVMH_0677): DNA-binding response regulator [K07657]
  pstS (HVMH_1840): phosphate-binding protein [K02040]
  HVMH_1325: DNA-binding response regulator [K07660]
  HVMH_0833: serine peptidase [K04771; EC 3.4.21.107]
  HVMH_2298: hypothetical protein [K07798]
  cusA (HVMH_2297): cation transporter [K07787]
  fliC_1 (HVMH_1495): flagellin [K02406]
  fliC_2 (HVMH_1496): flagellin [K02406]
  fliC_3 (HVMH_1497): flagellin [K02406]
  fliC_4 (HVMH_1643): flagellin [K02406]
  fliA (HVMH_0849): RNA polymerase sigma factor FliA [K02405]
  motA_1 (HVMH_0387): motility protein A [K02556]
  motA_2 (HVMH_0398): flagellar motor protein MotA [K02556]
  motA_3 (HVMH_1480): flagellar motor protein MotA [K02556]
  HVMH_1763: flagellar motor protein PomA [K02556]
  dnaA (HVMH_0001): chromosomal replication initiator protein DnaA [K02313]
  HVMH_1211: hypothetical protein [K14980; EC 2.7.13.3]
  csrA2 (HVMH_1787): carbon storage regulator [K03563]
  HVMH_2288: hypothetical protein [K07679; EC 2.7.13.3]
  HVMH_0517: hypothetical protein [K02651]
  HVMH_0519: hypothetical protein [K02279]
  HVMH_0520: hypothetical protein [K02280]
  cpaE (HVMH_0521): pilus assembly protein CpaE [K02282]
  HVMH_0522: Flp pilus assembly protein TadA [K02283; EC 7.4.2.8]
  HVMH_0523: hypothetical protein [K12510]
  HVMH_0524: hypothetical protein [K12511]
  glnD (HVMH_1290): bifunctional uridylyltransferase/uridylyl-removing enzyme [K00990; EC 2.7.7.59]
  glnL (HVMH_0959): two-component system sensor histidine kinase NtrB [K07708; EC 2.7.13.3]
  HVMH_0960: nitrogen regulation protein NR(I) [K07712]
  HVMH_0660: type III glutamate--ammonia ligase [K01915; EC 6.3.1.2]
  HVMH_0675: glutamine synthetase [K01915; EC 6.3.1.2]
  HVMH_0249: two-component sensor histidine kinase [K13598; EC 2.7.13.3]
  HVMH_0248: sigma-54-dependent Fis family transcriptional regulator [K13599]
  HVMH_1214: RNA polymerase sigma-54 factor [K03092]
  hupU (HVMH_0820): hydrogenase small subunit [K23548; EC 1.12.99.6]
  hupV (HVMH_0819): HupV protein [K23549; EC 1.12.99.6]
  HVMH_0821: PAS domain-containing sensor histidine kinase [K19661; EC 2.7.13.3]
  hoxA (HVMH_0804): hydrogenase transcriptional regulatory protein HoxA [K19641]
  hoxK1 (HVMH_0786): membrane-bound hydrogenase small subunit [K06282; EC 1.12.99.6]
  hoxK2 (HVMH_0794): membrane-bound hydrogenase small subunit [K06282; EC 1.12.99.6]
  hoxG1 (HVMH_0785): membrane-bound hydrogenase large subunit [K06281; EC 1.12.99.6]
  hoxG2 (HVMH_0793): membrane-bound hydrogenase large subunit [K06281; EC 1.12.99.6]
  hupC1 (HVMH_0784): putative Ni/Fe-hydrogenase B-type cytochrome subunit [K03620]
  hupC2 (HVMH_0792): putative Ni/Fe-hydrogenase B-type cytochrome subunit [K03620]
  cheR (HVMH_0859): SAM-dependent methyltransferase [K00575; EC 2.1.1.80]
  HVMH_0185: hypothetical protein [K03406]
  HVMH_0063: methyl-accepting chemotaxis protein [K03406]
  HVMH_0390: hypothetical protein [K03406]
  HVMH_0628: hypothetical protein [K03406]
  tsr_2 (HVMH_1784): methyl-accepting chemotaxis protein [K03406]
  HVMH_0214: methyl-accepting chemotaxis protein [K03406]
  HVMH_0423: hypothetical protein [K03406]
  HVMH_0625: hypothetical protein [K03406]
  HVMH_0706: hypothetical protein [K03406]
  tsr_1 (HVMH_0710): methyl-accepting chemotaxis protein [K03406]
  mcp (HVMH_0861): chemotaxis protein [K03406]
  HVMH_1481: hypothetical protein [K03406]
  HVMH_1552: hypothetical protein [K03406]
  HVMH_2140: hypothetical protein [K03406]
  HVMH_2168: hypothetical protein [K03406]
  HVMH_2186: hypothetical protein [K03406]
  cheW (HVMH_0213): chemotaxis protein CheW [K03408]
  HVMH_0830: chemotaxis protein CheW [K03408]
  HVMH_0853: chemotaxis protein CheW [K03408]
  HVMH_0857: chemotaxis protein CheW [K03408]
  HVMH_0852: chemotaxis protein CheA [K03407; EC 2.7.13.3]
  HVMH_1829: chemotaxis protein CheA [K03407; EC 2.7.13.3]
  HVMH_0850: response regulator [K03413]
  cheY (HVMH_0856): Fis family transcriptional regulator [K03413]
  HVMH_1111: Fis family transcriptional regulator [K03413]
  HVMH_1652: hypothetical protein [K03413]
  cheB1 (HVMH_0860): chemotaxis response regulator protein-glutamate methylesterase of group 1 operon [K03412; EC 3.1.1.61, 3.5.1.44]
  HVMH_1274: chemotaxis protein CheV [K03415]
  HVMH_1528: chemotaxis protein CheW [K03415]
  HVMH_1722: DNA-binding response regulator [K14987]
  HVMH_1491: hypothetical protein [K10941]
  fleS (HVMH_1490): PAS domain-containing sensor histidine kinase [K10942; EC 2.7.13.3]
  flrC (HVMH_1489): sigma-54-dependent Fis family transcriptional regulator [K10943]
  HVMH_1141: hypothetical protein [K10914]
  HVMH_1296: hypothetical protein [K10914]
  HVMH_1075: sensor histidine kinase [K15011; EC 2.7.13.3]
  roxR (HVMH_1076): DNA-binding response regulator [K15012]
  petA (HVMH_1403): ubiquinol-cytochrome c reductase iron-sulfur subunit [K00411; EC 7.1.1.8]
  petB (HVMH_1402): cytochrome b [K00412]
  petC (HVMH_1401): cytochrome c [K00413]
  HVMH_1671: cytochrome c biogenesis protein CcsB [K08738]
  ccoN (HVMH_2107): Cbb3-type cytochrome c oxidase subunit CcoN [K00404; EC 7.1.1.9]
  ccoO (HVMH_2106): Cbb3-type cytochrome c oxidase subunit CcoO [K00405]
  ccoQ (HVMH_2105): Cbb3-type cytochrome c oxidase subunit CcoQ [K00407]
  ccoP (HVMH_2104): Cbb3-type cytochrome c oxidase subunit CcoP [K00406]
  HVMH_1306: hypothetical protein [K12340]
  HVMH_1932: hypothetical protein [K12340]
  HVMH_2296: channel protein TolC [K12340]
  HVMH_1726: acid phosphatase [K25307; EC 3.1.3.48]
  HVMH_0601: UDP-N-acetyl glucosamine 2-epimerase [K01791; EC 5.1.3.14]
  HVMH_0141: hypothetical protein [K20976]
  HVMH_1052: fused response regulator/phosphatase [K20977]
  HVMH_1051: STAS domain-containing protein [K20978]
  HVMH_1446: hypothetical protein [K20978]
  HVMH_1530: hypothetical protein [K02398]
